1,4-dihydroxy-2-naphthoate biosynthesis in Candidatus Walczuchella monophlebidarum

Class: Quinol/quinone metabolism. Proteins placed by automatic annotation (unreviewed entries).

Sub-pathway: 1,4-dihydroxy-2-naphthoate from chorismate
Step 6 of 7: 1,4-dihydroxy-2-naphthoyl-CoA synthase (EC 4.1.3.36). Genes: menB (FNIIJ_178, A0A068DNX8)
  2-succinylbenzoyl-CoA + H(+) = 1,4-dihydroxy-2-naphthoyl-CoA + H2O [RHEA:26562]
